Purine metabolism - Dipodomys ordii (Ord's kangaroo rat)
KEGG pathway dord00230
Organism: Dipodomys ordii (Ord's kangaroo rat) (Eukaryotes > Animals > Mammals > Rodents)
Derived from the reference map by orthology, which does not show that the pathway is active here.
Class: Metabolism > Nucleotide metabolism

De novo purine biosynthesis, PRPP + glutamine => IMP (module M00048, complete in this genome)
1) 5-Phospho-alpha-D-ribose 1-diphosphate + L-Glutamine => 5-Phosphoribosylamine. 5-Phosphoribosylamine + Diphosphate + L-Glutamate <=> L-Glutamine + 5-Phospho-alpha-D-ribose 1-diphosphate + H2O (R01072, EC 2.4.2.14). Catalysed by amidophosphoribosyltransferase: Ppat (105980193).
2) 5-Phosphoribosylamine => 5'-Phosphoribosylglycinamide. ATP + 5-Phosphoribosylamine + Glycine <=> ADP + Orthophosphate + 5'-Phosphoribosylglycinamide (R04144, EC 6.3.4.13). Catalysed by phosphoribosylamine--glycine ligase / phosphoribosylglycinamide formyltransferase / phosphoribosylformylglycinamidine cyclo-ligase: Gart (105994021).
3) 5'-Phosphoribosylglycinamide => 5'-Phosphoribosyl-N-formylglycinamide. 10-Formyltetrahydrofolate + 5'-Phosphoribosylglycinamide <=> Tetrahydrofolate + 5'-Phosphoribosyl-N-formylglycinamide (R04325, EC 2.1.2.2). Catalysed by phosphoribosylamine--glycine ligase / phosphoribosylglycinamide formyltransferase / phosphoribosylformylglycinamidine cyclo-ligase: Gart.
4) 5'-Phosphoribosyl-N-formylglycinamide => 2-(Formamido)-N1-(5'-phosphoribosyl)acetamidine. ATP + 5'-Phosphoribosyl-N-formylglycinamide + L-Glutamine + H2O <=> ADP + Orthophosphate + 2-(Formamido)-N1-(5'-phosphoribosyl)acetamidine + L-Glutamate (R04463, EC 6.3.5.3). Catalysed by phosphoribosylformylglycinamidine synthase: Pfas (105983279).
5) 2-(Formamido)-N1-(5'-phosphoribosyl)acetamidine => Aminoimidazole ribotide. ATP + 2-(Formamido)-N1-(5'-phosphoribosyl)acetamidine <=> ADP + Orthophosphate + Aminoimidazole ribotide (R04208, EC 6.3.3.1). Catalysed by phosphoribosylamine--glycine ligase / phosphoribosylglycinamide formyltransferase / phosphoribosylformylglycinamidine cyclo-ligase: Gart.
6) Aminoimidazole ribotide => 5-Carboxyamino-1-(5-phospho-D-ribosyl)imidazole. Reaction R07404. No gene is listed for this step.
7) 5-Carboxyamino-1-(5-phospho-D-ribosyl)imidazole <=> 1-(5-Phospho-D-ribosyl)-5-amino-4-imidazolecarboxylate. Reaction R07405. No gene is listed for this step.
Alternative to steps 6-7: Aminoimidazole ribotide <=> 1-(5-Phospho-D-ribosyl)-5-amino-4-imidazolecarboxylate. 1-(5-Phospho-D-ribosyl)-5-amino-4-imidazolecarboxylate <=> Aminoimidazole ribotide + CO2 (R04209, EC 4.1.1.21). Catalysed by phosphoribosylaminoimidazole carboxylase / phosphoribosylaminoimidazole-succinocarboxamide synthase: Paics (105980289).
8) 1-(5-Phospho-D-ribosyl)-5-amino-4-imidazolecarboxylate <=> 1-(5'-Phosphoribosyl)-5-amino-4-(N-succinocarboxamide)-imidazole. ATP + 1-(5-Phospho-D-ribosyl)-5-amino-4-imidazolecarboxylate + L-Aspartate <=> ADP + Orthophosphate + 1-(5'-Phosphoribosyl)-5-amino-4-(N-succinocarboxamide)-imidazole (R04591, EC 6.3.2.6). Catalysed by phosphoribosylaminoimidazole carboxylase / phosphoribosylaminoimidazole-succinocarboxamide synthase: Paics.
9) 1-(5'-Phosphoribosyl)-5-amino-4-(N-succinocarboxamide)-imidazole <=> 1-(5'-Phosphoribosyl)-5-amino-4-imidazolecarboxamide. 1-(5'-Phosphoribosyl)-5-amino-4-(N-succinocarboxamide)-imidazole <=> Fumarate + 1-(5'-Phosphoribosyl)-5-amino-4-imidazolecarboxamide (R04559, EC 4.3.2.2). Catalysed by adenylosuccinate lyase: Adsl (105992093).
10) 1-(5'-Phosphoribosyl)-5-amino-4-imidazolecarboxamide => 1-(5'-Phosphoribosyl)-5-formamido-4-imidazolecarboxamide. 10-Formyltetrahydrofolate + 1-(5'-Phosphoribosyl)-5-amino-4-imidazolecarboxamide <=> Tetrahydrofolate + 1-(5'-Phosphoribosyl)-5-formamido-4-imidazolecarboxamide (R04560, EC 2.1.2.3). Catalysed by phosphoribosylaminoimidazolecarboxamide formyltransferase / IMP cyclohydrolase: Atic (105982173).
11) 1-(5'-Phosphoribosyl)-5-formamido-4-imidazolecarboxamide <=> IMP. IMP + H2O <=> 1-(5'-Phosphoribosyl)-5-formamido-4-imidazolecarboxamide (R01127, EC 3.5.4.10). Catalysed by phosphoribosylaminoimidazolecarboxamide formyltransferase / IMP cyclohydrolase: Atic.

Adenine ribonucleotide degradation, AMP => Urate (module M00958, complete in this genome)
1) AMP => IMP. AMP + H2O <=> IMP + Ammonia (R00181, EC 3.5.4.6). Catalysed by AMP deaminase: Ampd1 (105991915), Ampd3 (105995052), Ampd2 (105997472).
2) IMP => Inosine. IMP + H2O <=> Inosine + Orthophosphate (R01126, EC 3.1.3.5). Catalysed by 5'-nucleotidase: Nt5m (105985710), Nt5c1a (105986098), Nt5c2 (105986716), 105992382, 105983607, Nt5c (106002787); 5'-nucleotidase: Nt5e (105998218).
3) From the substrate of step 1: AMP => Adenosine. AMP + H2O <=> Adenosine + Orthophosphate (R00183, EC 3.1.3.5). Catalysed by 5'-nucleotidase: Nt5m, Nt5c1a, Nt5c2, 105992382, 105983607, Nt5c; 5'-nucleotidase: Nt5e.
4) Adenosine => Inosine. Adenosine + H2O <=> Inosine + Ammonia (R01560, EC 3.5.4.4). Catalysed by adenosine deaminase: Ada (105981431); purine-nucleoside/S-methyl-5'-thioadenosine phosphorylase / adenosine deaminase: Lacc1 (105982025).
5) Inosine <=> Hypoxanthine. Inosine + Orthophosphate <=> Hypoxanthine + alpha-D-Ribose 1-phosphate (R01863, EC 2.4.2.1). Catalysed by purine-nucleoside phosphorylase: Pnp (106000426); purine-nucleoside/S-methyl-5'-thioadenosine phosphorylase / adenosine deaminase: Lacc1.
6) Hypoxanthine => Xanthine. Hypoxanthine + NAD+ + H2O <=> Xanthine + NADH + H+ (R01768, EC 1.17.1.4). Catalysed by xanthine dehydrogenase/oxidase: Xdh (105983773). Alternatively: Hypoxanthine + Oxygen + H2O <=> Xanthine + Hydrogen peroxide (R01769, EC 1.17.3.2). Catalysed by xanthine dehydrogenase/oxidase: Xdh.
7) Xanthine => Urate. Xanthine + NAD+ + H2O <=> Urate + NADH + H+ (R02103, EC 1.17.1.4). Catalysed by xanthine dehydrogenase/oxidase: Xdh. Alternatively: Xanthine + H2O + Oxygen <=> Urate + Hydrogen peroxide (R02107, EC 1.17.3.2). Catalysed by xanthine dehydrogenase/oxidase: Xdh.

Adenine ribonucleotide biosynthesis, IMP => ADP,ATP (module M00049, complete in this genome)
1) IMP => N6-(1,2-Dicarboxyethyl)-AMP. GTP + IMP + L-Aspartate <=> GDP + Orthophosphate + N6-(1,2-Dicarboxyethyl)-AMP (R01135, EC 6.3.4.4). Catalysed by adenylosuccinate synthase: Adss2 (105986393), Adss1 (105983064).
2) N6-(1,2-Dicarboxyethyl)-AMP => AMP. N6-(1,2-Dicarboxyethyl)-AMP <=> Fumarate + AMP (R01083, EC 4.3.2.2). Catalysed by adenylosuccinate lyase: Adsl.
3) AMP <=> ADP. ATP + AMP <=> 2 ADP (R00127, EC 2.7.4.3). Catalysed by adenylate kinase: 105990307, 105987108, Ak7 (105983330), Ak2 (105988805), Ak4 (105988864), Ak1 (105989349), Ak8 (105989355), Ak5 (106000594), 106001206; adenylate kinase: Ak6 (105985373); adenylate/nucleoside-diphosphate kinase: Ak9 (105990050). Alternatively: Nucleoside triphosphate + AMP <=> NDP + ADP (R00333, EC 2.7.4.10). Catalysed by nucleoside-triphosphate--adenylate kinase: Ak3 (105987264).
4) ADP <=> ATP. ATP + NDP <=> ADP + Nucleoside triphosphate (R00331, EC 2.7.4.6). Catalysed by nucleoside-diphosphate kinase: Nme7 (105985207), Nme3 (105981912), Nme6 (105994541), 106003147, 106003148; adenylate/nucleoside-diphosphate kinase: Ak9.

Guanine ribonucleotide biosynthesis, IMP => GDP,GTP (module M00050, complete in this genome)
1) IMP => Xanthosine 5'-phosphate. IMP + NAD+ + H2O <=> Xanthosine 5'-phosphate + NADH + H+ (R01130, EC 1.1.1.205). Catalysed by IMP dehydrogenase: Impdh1 (105988415), Impdh2 (105994605).
2) Xanthosine 5'-phosphate => GMP. ATP + Xanthosine 5'-phosphate + Ammonia <=> AMP + Diphosphate + GMP (R01230, EC 6.3.5.2). Catalysed by GMP synthase (glutamine-hydrolysing): Gmps (105985627). Alternatively: ATP + Xanthosine 5'-phosphate + L-Glutamine + H2O <=> AMP + Diphosphate + GMP + L-Glutamate (R01231, EC 6.3.5.2). Catalysed by GMP synthase (glutamine-hydrolysing): Gmps.
3) GMP <=> GDP. ATP + GMP <=> ADP + GDP (R00332, EC 2.7.4.8). Catalysed by guanylate kinase: Guk1 (105985290).
4) GDP <=> GTP. ATP + GDP <=> ADP + GTP (R00330, EC 2.7.4.6). Catalysed by nucleoside-diphosphate kinase: Nme7, Nme3, Nme6, 106003147, 106003148; adenylate/nucleoside-diphosphate kinase: Ak9.

Guanine ribonucleotide degradation, GMP => Urate (module M00959, complete in this genome)
1) GMP => Guanosine. GMP + H2O <=> Guanosine + Orthophosphate (R01227, EC 3.1.3.5). Catalysed by 5'-nucleotidase: Nt5m, Nt5c1a, Nt5c2, 105992382, 105983607, Nt5c; 5'-nucleotidase: Nt5e.
2) Guanosine <=> Guanine. Guanosine + Orthophosphate <=> Guanine + alpha-D-Ribose 1-phosphate (R02147, EC 2.4.2.1). Catalysed by purine-nucleoside phosphorylase: Pnp; purine-nucleoside/S-methyl-5'-thioadenosine phosphorylase / adenosine deaminase: Lacc1.
3) Guanine => Xanthine. Guanine + H2O <=> Xanthine + Ammonia (R01676, EC 3.5.4.3). Catalysed by guanine deaminase: Gda (105987236).
4) Xanthine => Urate. Reaction R02103 (Xdh), as in step 7 of module M00958. Alternatively: Reaction R02107 (Xdh), as in step 7 of module M00958.

Deoxyribonucleotide biosynthesis, ADP/GDP/CDP/UDP => dATP/dGTP/dCTP/dUTP (module M00053, complete in this genome)
1) ADP => dADP. dADP + Thioredoxin disulfide + H2O <=> Thioredoxin + ADP (R02017, EC 1.17.4.1). Catalysed by ribonucleoside-diphosphate reductase subunit M1: Rrm1 (105984066); ribonucleoside-diphosphate reductase subunit M2: Rrm2b (105982864), Rrm2 (105983759).
2) dADP <=> dATP. ATP + dADP <=> ADP + dATP (R01137, EC 2.7.4.6). Catalysed by nucleoside-diphosphate kinase: Nme7, Nme3, Nme6, 106003147, 106003148; adenylate/nucleoside-diphosphate kinase: Ak9.
3) New starting compound: GDP => dGDP. dGDP + Thioredoxin disulfide + H2O <=> GDP + Thioredoxin (R02019, EC 1.17.4.1). Catalysed by ribonucleoside-diphosphate reductase subunit M1: Rrm1; ribonucleoside-diphosphate reductase subunit M2: Rrm2b, Rrm2.
4) dGDP <=> dGTP. ATP + dGDP <=> ADP + dGTP (R01857, EC 2.7.4.6). Catalysed by nucleoside-diphosphate kinase: Nme7, Nme3, Nme6, 106003147, 106003148; adenylate/nucleoside-diphosphate kinase: Ak9.
5) New starting compound: CDP => dCDP. dCDP + Thioredoxin disulfide + H2O <=> Thioredoxin + CDP (R02024, EC 1.17.4.1). Catalysed by ribonucleoside-diphosphate reductase subunit M1: Rrm1; ribonucleoside-diphosphate reductase subunit M2: Rrm2b, Rrm2.
6) dCDP => dCTP. ATP + dCDP <=> ADP + dCTP (R02326, EC 2.7.4.6). Catalysed by nucleoside-diphosphate kinase: Nme7, Nme3, Nme6, 106003147, 106003148; adenylate/nucleoside-diphosphate kinase: Ak9.
7) New starting compound: UDP => dUDP. dUDP + Thioredoxin disulfide + H2O <=> Thioredoxin + UDP (R02018, EC 1.17.4.1). Catalysed by ribonucleoside-diphosphate reductase subunit M1: Rrm1; ribonucleoside-diphosphate reductase subunit M2: Rrm2b, Rrm2.
8) dUDP => dUTP. ATP + dUDP <=> ADP + dUTP (R02331, EC 2.7.4.6). Catalysed by nucleoside-diphosphate kinase: Nme7, Nme3, Nme6, 106003147, 106003148; adenylate/nucleoside-diphosphate kinase: Ak9.

Purine degradation, xanthine => urea (module M00546, partly present)
1) Xanthine => Urate. Reaction R02103 (Xdh), as in step 7 of module M00958. Alternatively: Reaction R02107 (Xdh), as in step 7 of module M00958.
2) Urate => 5-Hydroxyisourate. Urate + Oxygen + H2O <=> 5-Hydroxyisourate + Hydrogen peroxide (R02106, EC 1.7.3.3). Catalysed by urate oxidase: 105987044.
3) 5-Hydroxyisourate => 5-Hydroxy-2-oxo-4-ureido-2,5-dihydro-1H-imidazole-5-carboxylate. 5-Hydroxyisourate + H2O <=> 5-Hydroxy-2-oxo-4-ureido-2,5-dihydro-1H-imidazole-5-carboxylate (R06601, EC 3.5.2.17). Catalysed by 5-hydroxyisourate hydrolase: 105999037.
4) 5-Hydroxy-2-oxo-4-ureido-2,5-dihydro-1H-imidazole-5-carboxylate => (S)-Allantoin. 5-Hydroxy-2-oxo-4-ureido-2,5-dihydro-1H-imidazole-5-carboxylate <=> (S)-Allantoin + CO2 (R06604, EC 4.1.1.97). Catalysed by 2-oxo-4-hydroxy-4-carboxy-5-ureidoimidazoline decarboxylase: Urad (105993913).
5) (S)-Allantoin <=> Allantoate. Reaction R02425. No gene is listed for this step.
6) Allantoate <=> Urea. Allantoate + H2O <=> (S)-Ureidoglycolate + Urea (R02422, EC 3.5.3.4). Catalysed by allantoicase: Allc (105995182).

Further reactions
D-Ribose 5-phosphate => 5-Phospho-alpha-D-ribose 1-diphosphate. ATP + D-Ribose 5-phosphate <=> AMP + 5-Phospho-alpha-D-ribose 1-diphosphate (R01049, EC 2.7.6.1). Catalysed by ribose-phosphate pyrophosphokinase: Prps1l1 (105991379), Prps1 (105992816), Prps2 (105997687).
1-(5'-Phosphoribosyl)-5-amino-4-imidazolecarboxamide <=> 5-Amino-4-imidazolecarboxyamide. 1-(5'-Phosphoribosyl)-5-amino-4-imidazolecarboxamide + Diphosphate <=> 5-Amino-4-imidazolecarboxyamide + 5-Phospho-alpha-D-ribose 1-diphosphate (R04378, EC 2.4.2.7). Catalysed by adenine phosphoribosyltransferase: Aprt (105983006).
Hypoxanthine => IMP. IMP + Diphosphate <=> Hypoxanthine + 5-Phospho-alpha-D-ribose 1-diphosphate (R01132, EC 2.4.2.8). Catalysed by hypoxanthine phosphoribosyltransferase: Hprt1 (105986958).
Adenine <=> Deoxyadenosine. Deoxyadenosine + Orthophosphate <=> Adenine + 2-Deoxy-D-ribose 1-phosphate (R02557, EC 2.4.2.1). Catalysed by purine-nucleoside phosphorylase: Pnp.
Deoxyadenosine => dAMP. ATP + Deoxyadenosine <=> ADP + dAMP (R02089, EC 2.7.1.76). Catalysed by deoxycitidine/deoxyadenosine/deoxyguanosine kinase: Dck (105988448).
dAMP <=> dADP. ATP + dAMP <=> ADP + dADP (R01547, EC 2.7.4.3). Catalysed by adenylate kinase: 105990307, 105987108, Ak7, Ak2, Ak4, Ak1, Ak8, Ak5, 106001206; adenylate kinase: Ak6; adenylate/nucleoside-diphosphate kinase: Ak9.
dAMP <=> Deoxyadenosine. dAMP + H2O <=> Deoxyadenosine + Orthophosphate (R02088, EC 3.1.3.5, 3.1.3.89). Catalysed by 5'-nucleotidase: Nt5m, Nt5c1a, Nt5c2, 105992382, 105983607, Nt5c; 5'-deoxynucleotidase: Hddc2 (105993499); 5'-nucleotidase: Nt5e.
Deoxyadenosine => Deoxyinosine. Deoxyadenosine + H2O <=> Deoxyinosine + Ammonia (R02556, EC 3.5.4.4). Catalysed by adenosine deaminase: Ada.
Deoxyinosine <=> Hypoxanthine. Deoxyinosine + Orthophosphate <=> Hypoxanthine + 2-Deoxy-D-ribose 1-phosphate (R02748, EC 2.4.2.1). Catalysed by purine-nucleoside phosphorylase: Pnp.
Adenine => 8-Hydroxyadenine. Adenine + NAD+ + H2O <=> 8-Hydroxyadenine + NADH + H+ (R12987, EC 1.17.1.4). Catalysed by xanthine dehydrogenase/oxidase: Xdh.
8-Hydroxyadenine => 2,8-Dihydroxyadenine. 8-Hydroxyadenine + NAD+ + H2O <=> 2,8-Dihydroxyadenine + NADH + H+ (R12988, EC 1.17.1.4). Catalysed by xanthine dehydrogenase/oxidase: Xdh.
8-Hydroxyadenine => 2,8-Dihydroxyadenine. 8-Hydroxyadenine + H2O + Oxygen <=> 2,8-Dihydroxyadenine + Hydrogen peroxide (R12990, EC 1.17.3.2). Catalysed by xanthine dehydrogenase/oxidase: Xdh.
Adenine => 8-Hydroxyadenine. Adenine + H2O + Oxygen <=> 8-Hydroxyadenine + Hydrogen peroxide (R12989, EC 1.17.3.2). Catalysed by xanthine dehydrogenase/oxidase: Xdh.
AMP <=> Adenine. AMP + Diphosphate <=> Adenine + 5-Phospho-alpha-D-ribose 1-diphosphate (R00190, EC 2.4.2.7). Catalysed by adenine phosphoribosyltransferase: Aprt.
Adenosine <=> AMP. ATP + Adenosine <=> ADP + AMP (R00185, EC 2.7.1.20). Catalysed by adenosine kinase: Adk (105992643).
Adenosine <=> Adenine. Adenosine + Orthophosphate <=> Adenine + alpha-D-Ribose 1-phosphate (R01561, EC 2.4.2.1). Catalysed by purine-nucleoside phosphorylase: Pnp; purine-nucleoside/S-methyl-5'-thioadenosine phosphorylase / adenosine deaminase: Lacc1.
Xanthine => Xanthosine 5'-phosphate. Xanthosine 5'-phosphate + Diphosphate <=> Xanthine + 5-Phospho-alpha-D-ribose 1-diphosphate (R02142, EC 2.4.2.8). Catalysed by hypoxanthine phosphoribosyltransferase: Hprt1.
Xanthosine 5'-phosphate => Xanthosine. Xanthosine 5'-phosphate + H2O <=> Xanthosine + Orthophosphate (R02719, EC 3.1.3.5). Catalysed by 5'-nucleotidase: Nt5m, Nt5c1a, Nt5c2, 105992382, 105983607, Nt5c; 5'-nucleotidase: Nt5e.
Xanthosine <=> Xanthine. Xanthosine + Orthophosphate <=> Xanthine + alpha-D-Ribose 1-phosphate (R02297, EC 2.4.2.1). Catalysed by purine-nucleoside phosphorylase: Pnp.
ADP => AMP. ADP + H2O <=> AMP + Orthophosphate (R00122, EC 3.6.1.5). Catalysed by apyrase: Entpd8 (105995640), Entpd3 (105996228), Entpd1 (105986747).
P1,P4-Bis(5'-adenosyl)tetraphosphate => ATP. P1,P4-Bis(5'-adenosyl)tetraphosphate + H2O <=> ATP + AMP (R00184, EC 3.6.1.17). Catalysed by bis(5'-nucleosidyl)-tetraphosphatase: Nudt2 (105993363).
ATP => ADP. ATP + H2O <=> ADP + Orthophosphate (R00086, EC 3.6.1.15, 3.6.1.5, 3.6.1.-). Catalysed by adenosinetriphosphatase: Entpd2 (105995576); apyrase: Entpd8, Entpd3, Entpd1; nucleoside-triphosphatase: Ntpcr (105984444).
ATP => AMP. ATP + H2O <=> AMP + Diphosphate (R00087, EC 3.6.1.9). Catalysed by ectonucleotide pyrophosphatase/phosphodiesterase family member 1/3: Enpp3 (105993494), Enpp1 (105993508).
ATP => 3',5'-Cyclic AMP. ATP <=> 3',5'-Cyclic AMP + Diphosphate (R00089, EC 4.6.1.1). Catalysed by adenylate cyclase 1: Adcy1 (105998287); adenylate cyclase 2: Adcy2 (105983849); adenylate cyclase 3: Adcy3 (105983683); adenylate cyclase 4: Adcy4 (105992475); adenylate cyclase 5: Adcy5 (105987907); adenylate cyclase 6: Adcy6 (105987548); adenylate cyclase 7: Adcy7 (105994440); adenylate cyclase 8: Adcy8 (105992323); adenylate cyclase 9: Adcy9 (105981874); adenylate cyclase 10: 105987747, Adcy10 (105989633).
3',5'-Cyclic AMP => AMP. 3',5'-Cyclic AMP + H2O <=> AMP (R00191, EC 3.1.4.17, 3.1.4.53). Catalysed by cAMP-specific phosphodiesterase 4: Pde4d (105992411), Pde4b (105988855), Pde4a (105999068); cGMP-inhibited 3',5'-cyclic phosphodiesterase B: Pde3b (105999173); dual 3',5'-cyclic-AMP and -GMP phosphodiesterase 11: Pde11a (105994507); calcium/calmodulin-dependent 3',5'-cyclic nucleotide phosphodiesterase: Pde1a (105996524), Pde1b (105997936), Pde1c (105999983); cGMP-dependent 3',5'-cyclic phosphodiesterase: Pde2a (105984057); high affinity cAMP-specific 3',5'-cyclic phosphodiesterase 7: Pde7b (105993529), Pde7a (105999464); high affinity cAMP-specific and IBMX-insensitive 3',5'-cyclic phosphodiesterase 8: Pde8b (105985398), Pde8a (105982288); cAMP and cAMP-inhibited cGMP 3',5'-cyclic phosphodiesterase 10: Pde10a (105991796).
GMP => IMP. IMP + Ammonia + NADP+ <=> GMP + NADPH + H+ (R01134, EC 1.7.1.7). Catalysed by GMP reductase: Gmpr (105996381), Gmpr2 (105992505).
Guanine => GMP. GMP + Diphosphate <=> Guanine + 5-Phospho-alpha-D-ribose 1-diphosphate (R01229, EC 2.4.2.8). Catalysed by hypoxanthine phosphoribosyltransferase: Hprt1.
GDP => GMP. GDP + H2O <=> GMP + Orthophosphate (R00328, EC 3.6.1.5, 3.6.1.6). Catalysed by apyrase: Entpd8, Entpd3, Entpd1; ectonucleoside triphosphate diphosphohydrolase 5/6: Entpd6 (105993696), Entpd5 (105983604); soluble calcium-activated nucleotidase 1: Cant1 (105980115); ectonucleoside triphosphate diphosphohydrolase 4: Entpd4 (105999436).
dGTP => dGMP. dGTP + H2O <=> dGMP + Diphosphate (R01855, EC 3.6.1.-). Catalysed by XTP/dITP diphosphohydrolase: Itpa (105981672).
dGMP <=> Deoxyguanosine. dGMP + H2O <=> Deoxyguanosine + Orthophosphate (R01968, EC 3.1.3.5, 3.1.3.89). Catalysed by 5'-nucleotidase: Nt5m, Nt5c1a, Nt5c2, 105992382, 105983607, Nt5c; 5'-deoxynucleotidase: Hddc2; 5'-nucleotidase: Nt5e.
Deoxyguanosine <=> dGMP. ATP + Deoxyguanosine <=> ADP + dGMP (R01967, EC 2.7.1.113). Catalysed by deoxycitidine/deoxyadenosine/deoxyguanosine kinase: Dck; deoxyguanosine kinase: Dguok (105999579).
dGMP <=> dGDP. ATP + dGMP <=> ADP + dGDP (R02090, EC 2.7.4.8). Catalysed by guanylate kinase: Guk1.
N6-Succino-2-amino-2'-deoxyadenylate => dZMP. N6-Succino-2-amino-2'-deoxyadenylate <=> dZMP + Fumarate (R12851, EC 4.3.2.2). Catalysed by adenylosuccinate lyase: Adsl.
dZMP => dZDP. dZMP + ATP <=> dZDP + ADP (R12852, EC 2.7.4.8). Catalysed by guanylate kinase: Guk1.
dZDP => dZTP. dZDP + ATP <=> dZTP + ADP (R12853, EC 2.7.4.6). Catalysed by nucleoside-diphosphate kinase: Nme7, Nme3, Nme6, 106003147, 106003148.
Deoxyguanosine <=> Guanine. Deoxyguanosine + Orthophosphate <=> Guanine + 2-Deoxy-D-ribose 1-phosphate (R01969, EC 2.4.2.1). Catalysed by purine-nucleoside phosphorylase: Pnp.
GTP => GDP. GTP + H2O <=> GDP + Orthophosphate (R00335, EC 3.6.1.5). Catalysed by apyrase: Entpd8, Entpd3, Entpd1.
GTP => GMP. GTP + H2O <=> GMP + Diphosphate (R00426, EC 3.6.1.9). Catalysed by ectonucleotide pyrophosphatase/phosphodiesterase family member 1/3: Enpp3, Enpp1.
Guanosine 3'-diphosphate 5'-triphosphate <=> Guanosine 3',5'-bis(diphosphate). Guanosine 3'-diphosphate 5'-triphosphate + H2O <=> Guanosine 3',5'-bis(diphosphate) + Orthophosphate (R03409, EC 3.6.1.11). Catalysed by exopolyphosphatase: Prune1 (105984986).
GTP => 3',5'-Cyclic GMP. GTP <=> 3',5'-Cyclic GMP + Diphosphate (R00434, EC 4.6.1.1, 4.6.1.2). Catalysed by adenylate cyclase 1: Adcy1; adenylate cyclase 2: Adcy2; adenylate cyclase 3: Adcy3; adenylate cyclase 4: Adcy4; adenylate cyclase 5: Adcy5; adenylate cyclase 6: Adcy6; adenylate cyclase 7: Adcy7; adenylate cyclase 8: Adcy8; adenylate cyclase 9: Adcy9; adenylate cyclase 10: 105987747, Adcy10; guanylate cyclase soluble subunit alpha: Gucy1a2 (105980723), Gucy1a1 (105995912); guanylate cyclase soluble subunit beta: Gucy1b1 (105995942), 105999722; heat-stable enterotoxin receptor: Gucy2c (105992222); guanylate cyclase 2D/E: Gucy2d (105983282), 105983940; guanylate cyclase 2F: Gucy2f (105992794); atrial natriuretic peptide receptor 1: Npr1 (105984966); atrial natriuretic peptide receptor 2: Npr2 (105993342); guanylate cyclase 2G: 105986609.
3',5'-Cyclic GMP => GMP. 3',5'-Cyclic GMP + H2O <=> GMP (R01234, EC 3.1.4.17, 3.1.4.35). Catalysed by rod cGMP-specific 3',5'-cyclic phosphodiesterase subunit alpha: Pde6a (105992590); cGMP-inhibited 3',5'-cyclic phosphodiesterase B: Pde3b; dual 3',5'-cyclic-AMP and -GMP phosphodiesterase 11: Pde11a; calcium/calmodulin-dependent 3',5'-cyclic nucleotide phosphodiesterase: Pde1a, Pde1b, Pde1c; rod cGMP-specific 3',5'-cyclic phosphodiesterase subunit beta: Pde6b (105991300); cone cGMP-specific 3',5'-cyclic phosphodiesterase subunit alpha': Pde6c (105999388); retinal rod rhodopsin-sensitive cGMP 3',5'-cyclic phosphodiesterase subunit delta: Pde6d (105993082); retinal rod rhodopsin-sensitive cGMP 3',5'-cyclic phosphodiesterase subunit gamma: Pde6g (105998440); retinal cone rhodopsin-sensitive cGMP 3',5'-cyclic phosphodiesterase subunit gamma: Pde6h (105992277); high affinity cGMP-specific 3',5'-cyclic phosphodiesterase 9: Pde9a (105993989); cGMP-specific 3',5'-cyclic phosphodiesterase: Pde5a (105991235); cGMP-dependent 3',5'-cyclic phosphodiesterase: Pde2a; cAMP and cAMP-inhibited cGMP 3',5'-cyclic phosphodiesterase 10: Pde10a.
GTP => P1,P4-Bis(5'-guanosyl) tetraphosphate. P1,P4-Bis(5'-guanosyl) tetraphosphate + H2O <=> GTP + GMP (R01232, EC 3.6.1.17). Catalysed by bis(5'-nucleosidyl)-tetraphosphatase: Nudt2.
P1,P3-Bis(5'-adenosyl) triphosphate => ADP. P1,P3-Bis(5'-adenosyl) triphosphate + H2O <=> ADP + AMP (R00187, EC 3.6.1.29). Catalysed by bis(5'-adenosyl)-triphosphatase: Fhit (105981219); ectonucleotide pyrophosphatase/phosphodiesterase family member 4: Enpp4 (105987755).
ITP => IDP. ITP + H2O <=> IDP + Orthophosphate (R00719, EC 3.6.1.5). Catalysed by apyrase: Entpd8, Entpd3, Entpd1.
IDP <=> ITP. ATP + IDP <=> ADP + ITP (R00722, EC 2.7.4.6). Catalysed by nucleoside-diphosphate kinase: Nme7, Nme3, Nme6, 106003147, 106003148; adenylate/nucleoside-diphosphate kinase: Ak9.
ITP => IMP. ITP + H2O <=> IMP + Diphosphate (R00720, EC 3.6.1.66). Catalysed by XTP/dITP diphosphohydrolase: Itpa.
IDP => IMP. IDP + H2O <=> IMP + Orthophosphate (R00961, EC 3.6.1.5, 3.6.1.6). Catalysed by apyrase: Entpd8, Entpd3, Entpd1; ectonucleoside triphosphate diphosphohydrolase 5/6: Entpd6, Entpd5; soluble calcium-activated nucleotidase 1: Cant1; ectonucleoside triphosphate diphosphohydrolase 4: Entpd4.
ADP-ribose => D-Ribose 5-phosphate. ADP-ribose + H2O <=> AMP + D-Ribose 5-phosphate (R01054, EC 3.6.1.13, 3.6.1.53). Catalysed by manganese-dependent ADP-ribose/CDP-alcohol diphosphatase: Adprm (105983501); ADP-ribose diphosphatase / 8-oxo-dGDP phosphatase / ADP-D-ribose pyrophosphorylase: Nudt5 (105984516); ADP-ribose diphosphatase: Nudt9 (105995944).
alpha-D-Ribose 1-phosphate <=> D-Ribose 5-phosphate (R01057, EC 5.4.2.2, 5.4.2.7). Catalysed by phosphoglucomutase: Pgm1 (105988872); phosphoglucomutase / phosphopentomutase: Pgm2 (105980162).
P1,P4-Bis(5'-xanthosyl) tetraphosphate => XTP. P1,P4-Bis(5'-xanthosyl) tetraphosphate + H2O <=> XTP + Xanthosine 5'-phosphate (R02805, EC 3.6.1.17). Catalysed by bis(5'-nucleosidyl)-tetraphosphatase: Nudt2.
XTP => Xanthosine 5'-phosphate. XTP + H2O <=> Xanthosine 5'-phosphate + Diphosphate (R02720, EC 3.6.1.66). Catalysed by XTP/dITP diphosphohydrolase: Itpa.
dIDP <=> dITP. ATP + dIDP <=> ADP + dITP (R03530, EC 2.7.4.6). Catalysed by nucleoside-diphosphate kinase: Nme7, Nme3, Nme6, 106003147, 106003148; adenylate/nucleoside-diphosphate kinase: Ak9.
dITP => 2'-Deoxyinosine 5'-phosphate. dITP + H2O <=> 2'-Deoxyinosine 5'-phosphate + Diphosphate (R03531, EC 3.6.1.66). Catalysed by XTP/dITP diphosphohydrolase: Itpa.
Sulfate => Adenylyl sulfate. ATP + Sulfate <=> Diphosphate + Adenylyl sulfate (R00529, EC 2.7.7.4). Catalysed by 3'-phosphoadenosine 5'-phosphosulfate synthase: Papss1 (105991221), Papss2 (105986358).
Adenylyl sulfate => 3'-Phosphoadenylyl sulfate. ATP + Adenylyl sulfate <=> ADP + 3'-Phosphoadenylyl sulfate (R00509, EC 2.7.1.25). Catalysed by 3'-phosphoadenosine 5'-phosphosulfate synthase: Papss1, Papss2.

Compounds on the reference map, across all species
ATP; ADP; CO2; Ammonia; AMP; GDP; Glycine; DNA; GTP; RNA; Glyoxylate; 3'-Phosphoadenylyl sulfate; Adenosine 3',5'-bisphosphate; Sulfate; L-Glutamine; ITP; Urea; IDP; D-Ribose 5-phosphate; 5-Phospho-alpha-D-ribose 1-diphosphate; IMP; dATP; GMP; Adenine; Carbamoyl phosphate; dADP; Oxalate; Adenosine; Adenylyl sulfate; Guanine; Hypoxanthine; dGTP; HCO3-; Inosine; ADP-ribose; Deoxyguanosine; dAMP; dGDP; dGMP; Urate; Xanthine; Guanosine; Allantoate; Deoxyadenosine; 3',5'-Cyclic AMP; (S)-Ureidoglycolate; alpha-D-Ribose 1-phosphate; Xanthosine 5'-phosphate; XTP; Oxalureate; 3',5'-Cyclic GMP; Guanosine 3',5'-bis(diphosphate); P1,P4-Bis(5'-adenosyl)tetraphosphate; P1,P4-Bis(5'-guanosyl) tetraphosphate; dIDP; dITP; 3'-AMP; Oxamate; Xanthosine; (S)-Ureidoglycine; (R)(-)-Allantoin; (S)-Allantoin; 2',3'-Cyclic AMP; N-Formiminoglycine; 5-Phosphoribosylamine; Aminoimidazole ribotide; Adenosine tetraphosphate; Inosine 5'-tetraphosphate; N6-(1,2-Dicarboxyethyl)-AMP; 5'-Phosphoribosylglycinamide; 5-Amino-4-imidazolecarboxyamide; 5'-Phosphoribosyl-N-formylglycinamide; P1,P4-Bis(5'-xanthosyl) tetraphosphate; Guanosine 3'-diphosphate 5'-triphosphate; 2-(Formamido)-N1-(5'-phosphoribosyl)acetamidine; 1-(5'-Phosphoribosyl)-5-amino-4-imidazolecarboxamide; 1-(5'-Phosphoribosyl)-5-formamido-4-imidazolecarboxamide; 1-(5-Phospho-D-ribosyl)-5-amino-4-imidazolecarboxylate; 1-(5'-Phosphoribosyl)-5-amino-4-(N-succinocarboxamide)-imidazole; 5-Aminoimidazole; Deoxyinosine; Urate-3-ribonucleoside; 5-Ureido-4-imidazole carboxylate; 5-Amino-4-imidazole carboxylate; Acetyl adenylate; Guanosine 3'-phosphate; 2',3'-Cyclic GMP; Imidazolone; 2'-Deoxyinosine 5'-phosphate; P1,P3-Bis(5'-adenosyl) triphosphate; 5'-Benzoylphosphoadenosine; 5'-Butyrylphosphoinosine; 5-Hydroxyisourate; 5-Hydroxy-2-oxo-4-ureido-2,5-dihydro-1H-imidazole-5-carboxylate; 5-Carboxyamino-1-(5-phospho-D-ribosyl)imidazole; N6-Succino-2-amino-2'-deoxyadenylate; dZMP; dZDP; dZTP; 8-Hydroxyadenine; 2,8-Dihydroxyadenine

Modules complete in this genome
De novo purine biosynthesis, PRPP + glutamine => IMP (M00048)
Adenine ribonucleotide biosynthesis, IMP => ADP,ATP (M00049)
Guanine ribonucleotide biosynthesis, IMP => GDP,GTP (M00050)
Deoxyribonucleotide biosynthesis, ADP/GDP/CDP/UDP => dATP/dGTP/dCTP/dUTP (M00053)
PRPP biosynthesis, ribose-5P => PRPP (M00005)
Guanine ribonucleotide degradation, GMP => Urate (M00959)
Adenine ribonucleotide degradation, AMP => Urate (M00958)

Related pathways
Pentose phosphate pathway; Arginine biosynthesis; Alanine, aspartate and glutamate metabolism; Glycine, serine and threonine metabolism; Histidine metabolism; Glyoxylate and dicarboxylate metabolism; Thiamine metabolism; Riboflavin metabolism; Folate biosynthesis
